allMatrix (Yeast-Species-GEMs, otherchanges): Valine, leucine and isoleucine degradation
Organism: Saccharomyces cerevisiae S288C
49 reactions and 16 genes.

- (2S)-2-isopropyl-3-oxosuccinate + H+ => 4-methyl-2-oxopentanoate + CO2 in the cytoplasm. 2-oxo-4-methyl-3-carboxypentanoate decarboxylation (EC 2.6.1.42), encoded by BAT1. KEGG R01652; MetaNetX MNXR102180.
- 2-oxoglutarate + L-leucine <=> 4-methyl-2-oxopentanoate + L-glutamate in the cytoplasm. leucine transaminase (EC 2.6.1.42), encoded by BAT1. KEGG R01090; MetaNetX MNXR96229.
- 2-oxoglutarate + L-isoleucine <=> (S)-3-methyl-2-oxopentanoate + L-glutamate in the cytoplasm. isoleucine transaminase (EC 2.6.1.42), encoded by BAT1. KEGG R02199; MetaNetX MNXR96228.
- 2-oxoglutarate + L-valine <=> 3-methyl-2-oxobutanoate + L-glutamate in the cytoplasm. valine transaminase (EC 2.6.1.42), encoded by BAT1. KEGG R01214; MetaNetX MNXR96230.
- (2S)-2-isopropyl-3-oxosuccinate + H+ => 4-methyl-2-oxopentanoate + CO2 in the mitochondrion. 2-oxo-4-methyl-3-carboxypentanoate decarboxylation (EC 2.6.1.42), encoded by BAT1. KEGG R01652; MetaNetX MNXR102180.
- 2-oxoglutarate + L-leucine <=> 4-methyl-2-oxopentanoate + L-glutamate in the mitochondrion. leucine transaminase (EC 2.6.1.42), encoded by BAT1. KEGG R01090; MetaNetX MNXR96229.
- 2-oxoglutarate + L-isoleucine <=> (S)-3-methyl-2-oxopentanoate + L-glutamate in the mitochondrion. isoleucine transaminase (EC 2.6.1.42), encoded by BAT1. KEGG R02199; MetaNetX MNXR96228.
- 2-oxoglutarate + L-valine <=> 3-methyl-2-oxobutanoate + L-glutamate in the mitochondrion. valine transaminase, mitochondiral (EC 2.6.1.42), encoded by BAT1. KEGG R01214; MetaNetX MNXR96230.
- 2-oxoglutarate + gamma-aminobutyrate => L-glutamate + succinic semialdehyde in the cytoplasm. 4-aminobutyrate transaminase (EC 2.6.1.19), encoded by UGA1. KEGG R01648; MetaNetX MNXR95186.
- 3-oxooctadecanoyl-CoA + CoA => acetyl-CoA + palmitoyl-CoA in the peroxisome. acetyl-CoA C-acyltransferase (palmitoyl-CoA) (EC 2.3.1.16), encoded by POT1. MetaNetX MNXR95204.
- 3-oxohexacosanoyl-CoA + CoA => acetyl-CoA + tetracosanoyl-CoA in the peroxisome. acetyl-CoA C-acyltransferase (tetracosanoyl-CoA) (EC 2.3.1.16), encoded by POT1. MetaNetX MNXR124343.
- 3-oxopalmitoyl-CoA + CoA => acetyl-CoA + myristoyl-CoA in the peroxisome. acetyl-CoA C-acyltransferase (myristoyl-CoA) (EC 2.3.1.16), encoded by POT1. KEGG R03991; MetaNetX MNXR95203.
- 2 acetyl-CoA <=> acetoacetyl-CoA + CoA in the cytoplasm. acetyl-CoA C-acetyltransferase (EC 2.3.1.9), encoded by ERG10. MetaNetX MNXR95194.
- acetoacetyl-CoA + acetyl-CoA + H2O => 3-hydroxy-3-methylglutaryl-CoA + CoA + H+ in the cytoplasm. hydroxymethylglutaryl CoA synthase (EC 2.3.3.10), encoded by ERG13. KEGG R01978; MetaNetX MNXR107257.
- 3-oxotetradecanoyl-CoA + CoA => acetyl-CoA + lauroyl-CoA in the peroxisome. acetyl-CoA C-acyltransferase (lauroyl-CoA) (EC 2.3.1.16), encoded by POT1. KEGG R03858; MetaNetX MNXR95201.
- 3-oxodecanoyl-CoA + CoA => acetyl-CoA + octanoyl-CoA in the peroxisome. acetyl-CoA C-acyltransferase (octanoyl-CoA) (EC 2.3.1.16), encoded by POT1. KEGG R03778; MetaNetX MNXR95198.
- 3-oxolauroyl-CoA + CoA => acetyl-CoA + decanoyl-CoA in the peroxisome. acetyl-CoA C-acyltransferase (decanoyl-CoA) (EC 2.3.1.16), encoded by POT1. KEGG R04742; MetaNetX MNXR95200.
- acetaldehyde + H2O + NADP(+) => acetate + 2 H+ + NADPH in the cytoplasm. aldehyde dehydrogenase (acetaldehyde, NADP) (EC 1.2.1.4), encoded by ALD5. KEGG R00711; MetaNetX MNXR95750.
- acetaldehyde + H2O + NAD => acetate + 2 H+ + NADH in the mitochondrion. aldehyde dehydrogenase (acetylaldehyde, NAD) (EC 1.2.1.5), encoded by ALD5. KEGG R00710; MetaNetX MNXR95749.
- acetaldehyde + H2O + NADP(+) => acetate + 2 H+ + NADPH in the mitochondrion. aldehyde dehydrogenase (acetylaldehyde, NADP) (EC 1.2.1.5), encoded by ALD5. KEGG R00711; MetaNetX MNXR95750.
- H2O + indol-3-ylacetaldehyde + NAD => 2 H+ + indole-3-acetate + NADH in the mitochondrion. aldehyde dehydrogenase (indole-3-acetaldehyde, NAD) (EC 1.2.1.5), encoded by ALD5. KEGG R02678; MetaNetX MNXR95744.
- H2O + indol-3-ylacetaldehyde + NADP(+) => 2 H+ + indole-3-acetate + NADPH in the cytoplasm. aldehyde dehydrogenase (indole-3-acetaldehyde, NADP) (EC 1.2.1.4), encoded by ALD5. MetaNetX MNXR95746.
- H2O + indol-3-ylacetaldehyde + NADP(+) => 2 H+ + indole-3-acetate + NADPH in the mitochondrion. aldehyde dehydrogenase (indole-3-acetaldehyde, NADP) (EC 1.2.1.5), encoded by ALD5. MetaNetX MNXR95746.
- 4-aminobutanal + H2O + NAD => gamma-aminobutyrate + 2 H+ + NADH in the mitochondrion. Aminobutyraldehyde dehydrogenase (EC 1.2.1.5), encoded by ALD5. KEGG R02549; MetaNetX MNXR95191.
- L-glycine + NAD + THF => 5,10-methylenetetrahydrofolate + ammonium + CO2 + NADH in the mitochondrion. glycine cleavage system (EC 1.4.4.2, 1.8.1.4, 2.1.2.10), encoded by GCV3 and GCV1 and LPD1 and GCV2.
- CoA + NAD + pyruvate => acetyl-CoA + CO2 + NADH in the mitochondrion. pyruvate dehydrogenase (EC 1.2.4.1, 1.8.1.4, 2.3.1.12), encoded by PDB1 and PDA1 and LPD1 and PDX1 and LAT1. KEGG R00209; MetaNetX MNXR102425.
- 2 acetyl-CoA <=> acetoacetyl-CoA + CoA in the mitochondrion. acetyl-CoA C-acetyltransferase (EC 2.3.1.9), encoded by ERG10. MetaNetX MNXR95194.
- acetoacetyl-CoA + acetyl-CoA + H2O => 3-hydroxy-3-methylglutaryl-CoA + CoA + H+ in the mitochondrion. hydroxymethylglutaryl CoA synthase (EC 2.3.3.10), encoded by ERG13. KEGG R01978; MetaNetX MNXR107257.
- 5,10-methenyl-THF + H2O => 5-formyltetrahydrofolic acid + H+ in the mitochondrion. tetrahydrofolate aminomethyltransferase (EC 1.4.4.2, 1.8.1.4, 2.1.2.10), encoded by GCV3 and GCV1 and LPD1 and GCV2. MetaNetX MNXR99614.
- CoA + acetoacetyl-CoA => 2 acetyl-CoA in the peroxisome. acetyl-CoA C-acyltransferase (acetyl-CoA) (EC 2.3.1.16), encoded by POT1. MetaNetX MNXR95194.
- CoA + 3-oxohexanoyl-CoA => acetyl-CoA + butanoyl-CoA in the peroxisome. acetyl-CoA C-acyltransferase (butanoyl-CoA) (EC 2.3.1.16), encoded by POT1.
- CoA + 3-oxooctanoyl-CoA => acetyl-CoA + hexanoyl-CoA in the peroxisome. acetyl-CoA C-acyltransferase (hexanoyl-CoA) (EC 2.3.1.16), encoded by POT1.
- CoA + 3-oxoicosanoyl-CoA => acetyl-CoA + stearoyl-CoA in the peroxisome. acetyl-CoA C-acyltransferase (stearoyl-CoA) (EC 2.3.1.16), encoded by POT1.
- CoA + 3-oxodocosanoyl-CoA => acetyl-CoA + icosanoyl-CoA in the peroxisome. acetyl-CoA C-acyltransferase (icosanoyl-CoA) (EC 2.3.1.16), encoded by POT1.
- CoA + 3-oxotetracosanoyl-CoA => acetyl-CoA + docosanoyl-CoA in the peroxisome. acetyl-CoA C-acyltransferase (docosanoyl-CoA) (EC 2.3.1.16), encoded by POT1.
- CoA + 3-oxo-cis-hexadec-9-enoyl-CoA => acetyl-CoA + cis-tetradec-7-enoyl-CoA in the peroxisome. acetyl-CoA C-acyltransferase (cis-tetradec-7-enoyl-CoA) (EC 2.3.1.16), encoded by POT1.
- CoA + 3-oxo-cis-tetradec-7-enoyl-CoA => acetyl-CoA + cis-dodec-5-enoyl-CoA in the peroxisome. acetyl-CoA C-acyltransferase (cis-dodec-5-enoyl-CoA) (EC 2.3.1.16), encoded by POT1.
- CoA + 3-oxo-cis-dodec-5-enoyl-CoA => acetyl-CoA + cis-dec-3-enoyl-CoA in the peroxisome. acetyl-CoA C-acyltransferase (cis-dec-3-enoyl-CoA) (EC 2.3.1.16), encoded by POT1.
- CoA + 3-oxo-cis-octadec-9-enoyl-CoA => acetyl-CoA + cis-hexadec-7-enoyl-CoA in the peroxisome. acetyl-CoA C-acyltransferase (cis-hexadec-7-enoyl-CoA) (EC 2.3.1.16), encoded by POT1.
- CoA + 3-oxo-cis-hexadec-7-enoyl-CoA => acetyl-CoA + cis-tetradec-5-enoyl-CoA in the peroxisome. acetyl-CoA C-acyltransferase (cis-tetradec-5-enoyl-CoA) (EC 2.3.1.16), encoded by POT1.
- CoA + 3-oxo-cis-tetradec-5-enoyl-CoA => acetyl-CoA + cis-dodec-3-enoyl-CoA in the peroxisome. acetyl-CoA C-acyltransferase (cis-dodec-3-enoyl-CoA) (EC 2.3.1.16), encoded by POT1.
- H+ + L-glycine + lipoamide => CO2 + S(8)-aminomethyldihydrolipoamide in the mitochondrion. glycine-cleavage complex (lipoamide) (EC 1.4.4.2, 1.8.1.4, 2.1.2.10), encoded by GCV3 and GCV1 and LPD1 and GCV2. MetaNetX MNXR100065.
- S(8)-aminomethyldihydrolipoamide + THF => 5,10-methylenetetrahydrofolate + ammonium + dihydrolipoamide in the mitochondrion. glycine-cleavage system (lipoamide) (EC 1.4.4.2, 1.8.1.4, 2.1.2.10), encoded by GCV3 and GCV1 and LPD1 and GCV2.
- dihydrolipoamide + NAD => H+ + lipoamide + NADH in the mitochondrion. glycine-cleavage complex (lipoamide) (EC 1.2.4.2, 1.4.4.2, 1.8.1.4, 2.1.2.10, 2.3.1.61), encoded by (GCV3 and GCV1 and LPD1 and GCV2) or (KGD2 and LPD1 and KGD1). KEGG R01698; MetaNetX MNXR100066.
- 2-oxoglutarate + H+ + lipoamide => CO2 + S(8)-succinyldihydrolipoamide in the mitochondrion. oxoglutarate dehydrogenase (lipoamide) (EC 1.2.4.2, 1.8.1.4, 2.3.1.61), encoded by KGD2 and LPD1 and KGD1. MetaNetX MNXR95657.
- CoA + S(8)-succinyldihydrolipoamide => dihydrolipoamide + succinyl-CoA in the mitochondrion. oxoglutarate dehydrogenase (dihydrolipoamide S-succinyltransferase) (EC 1.2.4.2, 1.8.1.4, 2.3.1.61), encoded by KGD2 and LPD1 and KGD1. MetaNetX MNXR95656.
- H+ + L-glycine + lipoylprotein => CO2 + S(8)-aminomethyldihydrolipoylprotein in the mitochondrion. glycine-cleavage complex (lipoylprotein) (EC 1.4.4.2, 1.8.1.4, 2.1.2.10), encoded by GCV3 and GCV1 and LPD1 and GCV2. KEGG R03425; MetaNetX MNXR100067.
- S(8)-aminomethyldihydrolipoylprotein + THF => 5,10-methylenetetrahydrofolate + ammonium + dihydrolipoylprotein in the mitochondrion. glycine-cleavage complex (lipoylprotein) (EC 1.4.4.2, 1.8.1.4, 2.1.2.10), encoded by GCV3 and GCV1 and LPD1 and GCV2.
- dihydrolipoylprotein + NAD => H+ + lipoylprotein + NADH in the mitochondrion. glycine-cleavage complex (lipoylprotein) (EC 1.4.4.2, 1.8.1.4, 2.1.2.10), encoded by GCV3 and GCV1 and LPD1 and GCV2. KEGG R03815; MetaNetX MNXR100069.

Genes: BAT1, UGA1, POT1, ERG10, ALD5, GCV3, GCV1, LPD1, GCV2, KGD2, KGD1, ERG13, PDB1, PDA1, PDX1, LAT1